# Propanoate metabolism - Candidatus Nitrosopumilus koreensis
KEGG pathway nkr00640
Organism: Candidatus Nitrosopumilus koreensis (Prokaryotes > Archaea > Nitrososphaerota > Nitrosopumilus)
Projected from a reference pathway through KEGG orthologs, so not all of it need apply to this organism.
Class: Metabolism > Carbohydrate metabolism

Propanoyl-CoA metabolism, propanoyl-CoA => succinyl-CoA (module M00741, partly present):
1. Propanoyl-CoA => (S)-Methylmalonyl-CoA. Reaction R01859. No gene is listed for this step.
2. (S)-Methylmalonyl-CoA <=> (R)-Methylmalonyl-CoA. (R)-Methylmalonyl-CoA <=> (S)-Methylmalonyl-CoA (R02765, EC 5.1.99.1). Catalysed by methylmalonyl-CoA/ethylmalonyl-CoA epimerase: NKOR_05400.
3. (R)-Methylmalonyl-CoA <=> Succinyl-CoA (R00833, EC 5.4.99.2). Catalysed by methylmalonyl-CoA mutase, N-terminal domain: NKOR_05405; methylmalonyl-CoA mutase, C-terminal domain: NKOR_05425.

Further reactions:
  Oxaloacetate + Propanoyl-CoA <=> 2-Methylcitrate. 2-Methylcitrate + CoA <=> Propanoyl-CoA + Oxaloacetate + H2O (R00931, EC 2.3.3.5). Catalysed by 2-methylcitrate synthase: NKOR_06540.
  (Z)-But-2-ene-1,2,3-tricarboxylate <=> (2S,3R)-3-Hydroxybutane-1,2,3-tricarboxylate. (2S,3R)-3-Hydroxybutane-1,2,3-tricarboxylate <=> (Z)-But-2-ene-1,2,3-tricarboxylate + H2O (R04425, EC 4.2.1.99). Catalysed by aconitate hydratase A / 2-methylisocitrate dehydratase: NKOR_08045.
  Propanoyl-CoA <=> Propionyladenylate. Propionyladenylate + CoA <=> AMP + Propanoyl-CoA (R00926, EC 6.2.1.1). Catalysed by acetyl-CoA synthetase: NKOR_03610, NKOR_04880.
  Propionyladenylate <=> Propanoate. ATP + Propanoate <=> Diphosphate + Propionyladenylate (R01354, EC 6.2.1.1). Catalysed by acetyl-CoA synthetase: NKOR_03610, NKOR_04880.
  Succinate <=> Succinyl-CoA. ATP + Succinate + CoA <=> ADP + Orthophosphate + Succinyl-CoA (R00405, EC 6.2.1.5). Catalysed by succinyl-CoA synthetase alpha subunit: NKOR_06685; succinyl-CoA synthetase beta subunit: NKOR_06680.
